Gluconeogenesis in Runella rosea

Class: Carbohydrate biosynthesis. Proteins placed by automatic annotation (unreviewed entries).

Member: pyruvate, water dikinase (EC 2.7.9.2). Genes: DR864_05050 (A0A344TES5), DR864_11650 (A0A344TI86)
  pyruvate + ATP + H2O = phosphoenolpyruvate + AMP + phosphate + 2 H(+) [RHEA:11364]
Member: glucose-6-phosphate isomerase (EC 5.3.1.9). Genes: pgi (DR864_01480, A0A344TCX1)
  alpha-D-glucose 6-phosphate = beta-D-fructose 6-phosphate [RHEA:11816]
Member: triose-phosphate isomerase (EC 5.3.1.1). Genes: tpiA (DR864_25900, A0A344TQK7)
  D-glyceraldehyde 3-phosphate = dihydroxyacetone phosphate [RHEA:18585]
Member: phosphoenolpyruvate carboxykinase (ATP) (EC 4.1.1.49). Genes: pckA (DR864_11695, A0A344TS81)
  oxaloacetate + ATP = phosphoenolpyruvate + ADP + CO2 [RHEA:18617]
